# Protein export - Providencia rustigianii
KEGG pathway prj03060
Organism: Providencia rustigianii (Prokaryotes > Bacteria > Enterobacteria > Providencia)
Projected from a reference pathway through KEGG orthologs, so not all of it need apply to this organism.
Class: Genetic Information Processing > Folding, sorting and degradation

Genes
- secY_2 (NCTC6933_03800): preprotein translocase subunit SecY [K03076]
- secE (NCTC6933_00442): Preprotein translocase subunit SecE [K03073]
- secG (NCTC6933_03636): Preprotein translocase band 1 subunit [K03075]
- secD (NCTC6933_00801): preprotein translocase subunit SecD [K03072]
- secF (NCTC6933_00802): preprotein translocase subunit SecF [K03074]
- yajC (NCTC6933_00800): preprotein translocase subunit YajC [K03210]
- yidC (NCTC6933_03970): Oxa1Ec [K03217]
- secA (NCTC6933_02754): preprotein translocase subunit SecA [K03070; EC 7.4.2.8]
- secB (NCTC6933_03913): Protein-export protein SecB [K03071]
- secM (NCTC6933_02755): Secretion monitor precursor [K13301]
- ffh_1 (NCTC6933_01001): p48 [K03106; EC 3.6.5.4]
- ftsY (NCTC6933_03397): Cell division protein FtsY [K03110]
- NCTC6933_00640: Uncharacterised protein [K03116]
- tatB (NCTC6933_00641): Sec-independent protein translocase protein TatB [K03117]
- tatC (NCTC6933_00642): Sec-independent protein translocase protein TatC [K03118]
- lepB (NCTC6933_02554): Signal peptidase I [K03100; EC 3.4.21.89]
- lspA (NCTC6933_00745): Lipoprotein signal peptidase [K03101; EC 3.4.23.36]
